L-proline biosynthesis in Kwoniella mangroviensis CBS 10435

Class: Amino-acid biosynthesis. Proteins placed by automatic annotation (unreviewed entries).

Sub-pathway: L-glutamate 5-semialdehyde from L-glutamate
Step 2 of 2: glutamate-5-semialdehyde dehydrogenase (EC 1.2.1.41). Genes: L486_03506 (A0A1B9ITY7)
  L-glutamate 5-semialdehyde + phosphate + NADP(+) = L-glutamyl 5-phosphate + NADPH + H(+) [RHEA:19541]

Sub-pathway: L-glutamate 5-semialdehyde from L-ornithine
Step 1 of 1: ornithine aminotransferase (EC 2.6.1.13). Genes: L486_00664 (A0A1B9IZQ7)
  a 2-oxocarboxylate + L-ornithine = L-glutamate 5-semialdehyde + an L-alpha-amino acid [RHEA:13877]

Sub-pathway: L-proline from L-glutamate 5-semialdehyde
Step 1 of 1: pyrroline-5-carboxylate reductase (EC 1.5.1.2). Genes: L486_06326 (A0A1B9ILJ5)
  L-proline + NADP(+) = (S)-1-pyrroline-5-carboxylate + NADPH + 2 H(+) [RHEA:14109]
